Organism: Caenorhabditis elegans

Inferred computationally, by protein orthology, from the curated human pathway; names of forms and residue numbers follow that pathway's proteins.

Steps:

Reaction 1: LRPP4(LRPP1-3,5) hydrolyse LPA
Inputs: H2O + LPA
Outputs: Pi + 1,2-DAG
Takes place in: extracellular region
Catalyst: LPPR4(LPPR1-3,5) [plasma membrane], phosphatidate phosphatase activity (EC 3.1.3.4)
Where:
  LPA = 1-octadec-9-enoylglycero-3-phosphate
  1,2-DAG = 1,2-diacyl-sn-glycerol
  LPPR4(LPPR1-3,5) = any of Homologues of LPPR4, Homologues of LPPR1, Homologues of LPPR2, Homologues of LPPR3, Homologues of LPPR5
  Homologues of LPPR4 = any of plpp-1.1(1-763), plpp-1.2(1-763), plpr-1
  Homologues of LPPR1 = any of plpp-1.1(1-325), plpp-1.2(1-325), plpr-1
  Homologues of LPPR2 = any of plpp-1.1(1-343), plpp-1.2(1-343), plpr-1
  Homologues of LPPR3 = any of plpp-1.1(1-718), plpp-1.2(1-718), plpr-1
  Homologues of LPPR5 = any of plpp-1.1(1-321), plpp-1.2(1-321), plpr-1
PMID: 23388400, 12730698

Participating genes (3): plpp-1.1, plpp-1.2, plpr-1

Name of the pathway: Lysosphingolipid and LPA receptors
Reactome R-CEL-419408

Parent pathway: Class A/1 (Rhodopsin-like receptors)

PMID: 11324705, 9893266, 11093753